Organism: Saccharomonospora xinjiangensis XJ-54. Proteins placed by automatic annotation (unreviewed entries).

Sub-pathway: L-tryptophan from chorismate
Step 1 of 5: anthranilate synthase (EC 4.1.3.27). Genes: trpE (SacxiDRAFT_3391, I0V640)
  chorismate + L-glutamine = anthranilate + pyruvate + L-glutamate + H(+) [RHEA:21732]
Step 2 of 5: anthranilate phosphoribosyltransferase (EC 2.4.2.18). Genes: trpD (SacxiDRAFT_0900, I0UZ62)
  N-(5-phospho-beta-D-ribosyl)anthranilate + diphosphate = 5-phospho-alpha-D-ribose 1-diphosphate + anthranilate [RHEA:11768]
Step 4 of 5: indole-3-glycerol-phosphate synthase (EC 4.1.1.48). Genes: trpC (SacxiDRAFT_3393, I0V642)
  1-(2-carboxyphenylamino)-1-deoxy-D-ribulose 5-phosphate + H(+) = (1S,2R)-1-C-(indol-3-yl)glycerol 3-phosphate + CO2 + H2O [RHEA:23476]
Step 5 of 5: tryptophan synthase (EC 4.2.1.20). Genes: trpB (SacxiDRAFT_3394, I0V643), trpA (SacxiDRAFT_3395, I0V644)
  (1S,2R)-1-C-(indol-3-yl)glycerol 3-phosphate + L-serine = D-glyceraldehyde 3-phosphate + L-tryptophan + H2O [RHEA:10532]

Pathway: L-tryptophan biosynthesis (amino-acid biosynthesis) in Saccharomonospora xinjiangensis XJ-54.
